A KEGG organism pathway
Organism: Streptantibioticus cattleyicolor NRRL 8057 = DSM 46488 (Prokaryotes > Bacteria > Actinomycetota > Streptantibioticus)
Projected from a reference pathway through KEGG orthologs, so not all of it need apply to this organism.

Reaction sequence 1:
(1) Phosphoenolpyruvate + CO2 => Oxaloacetate. Orthophosphate + Oxaloacetate <=> H2O + Phosphoenolpyruvate + CO2 (R00345, EC 4.1.1.31). Catalysed by phosphoenolpyruvate carboxylase: SCATT_21130.
(2) Oxaloacetate => (S)-Malate. (S)-Malate + NAD+ <=> Oxaloacetate + NADH + H+ (R00342, EC 1.1.1.37). Catalysed by malate dehydrogenase: SCATT_37030.

Reaction sequence 2 (genes listed for only part of it):
(1) CO2 + D-Ribulose 1,5-bisphosphate => 3-Phospho-D-glycerate. Reaction R00024. No gene is listed for this step.
(2) 3-Phospho-D-glycerate => 3-Phospho-D-glyceroyl phosphate. ATP + 3-Phospho-D-glycerate <=> ADP + 3-Phospho-D-glyceroyl phosphate (R01512, EC 2.7.2.3). Catalysed by phosphoglycerate kinase: SCATT_11000.
(3) 3-Phospho-D-glyceroyl phosphate => D-Glyceraldehyde 3-phosphate. D-Glyceraldehyde 3-phosphate + Orthophosphate + NAD+ <=> 3-Phospho-D-glyceroyl phosphate + NADH + H+ (R01061, EC 1.2.1.12). Catalysed by glyceraldehyde 3-phosphate dehydrogenase (phosphorylating): SCATT_11010, SCATT_52170, SCATT_p02820.
(4) D-Glyceraldehyde 3-phosphate <=> Glycerone phosphate (R01015, EC 5.3.1.1). Catalysed by triosephosphate isomerase (TIM): SCATT_10990.
(5) D-Glyceraldehyde 3-phosphate + Glycerone phosphate => D-Fructose 1,6-bisphosphate. D-Fructose 1,6-bisphosphate <=> Glycerone phosphate + D-Glyceraldehyde 3-phosphate (R01068, EC 4.1.2.13). Catalysed by fructose-bisphosphate aldolase, class II: SCATT_24430, SCATT_33160, SCATT_p12900.
(6) D-Fructose 1,6-bisphosphate => D-Fructose 6-phosphate. D-Fructose 1,6-bisphosphate + H2O <=> D-Fructose 6-phosphate + Orthophosphate (R00762, EC 3.1.3.11). Catalysed by fructose-1,6-bisphosphatase II: SCATT_39010.
(7) D-Fructose 6-phosphate + D-Glyceraldehyde 3-phosphate <=> D-Erythrose 4-phosphate + D-Xylulose 5-phosphate (R01067, EC 2.2.1.1). Catalysed by transketolase: SCATT_10910, SCATT_49760.
(8) D-Erythrose 4-phosphate + Glycerone phosphate => Sedoheptulose 1,7-bisphosphate. Sedoheptulose 1,7-bisphosphate <=> Glycerone phosphate + D-Erythrose 4-phosphate (R01829, EC 4.1.2.13). Catalysed by fructose-bisphosphate aldolase, class II: SCATT_24430, SCATT_33160, SCATT_p12900.
(9) From the product of step 7: D-Erythrose 4-phosphate + D-Fructose 6-phosphate => Sedoheptulose 7-phosphate + D-Glyceraldehyde 3-phosphate. Sedoheptulose 7-phosphate + D-Glyceraldehyde 3-phosphate <=> D-Erythrose 4-phosphate + D-Fructose 6-phosphate (R08575, EC 2.2.1.2). Catalysed by transaldolase: SCATT_10920.
(10) From the product of step 8: Sedoheptulose 1,7-bisphosphate => Sedoheptulose 7-phosphate. Reaction R01845. No gene is listed for this step.
(11) Sedoheptulose 7-phosphate + D-Glyceraldehyde 3-phosphate <=> D-Ribose 5-phosphate + D-Xylulose 5-phosphate (R01641, EC 2.2.1.1). Catalysed by transketolase: SCATT_10910, SCATT_49760.
(12) D-Ribose 5-phosphate <=> D-Ribulose 5-phosphate (R01056, EC 5.3.1.6). Catalysed by ribose 5-phosphate isomerase B: SCATT_17430, SCATT_39380.
(13) From the product of step 11: D-Xylulose 5-phosphate => D-Ribulose 5-phosphate. D-Ribulose 5-phosphate <=> D-Xylulose 5-phosphate (R01529, EC 5.1.3.1). Catalysed by ribulose-phosphate 3-epimerase: SCATT_53520.
(14) D-Ribulose 5-phosphate => D-Ribulose 1,5-bisphosphate. Reaction R01523. No gene is listed for this step.

Further reactions:
  Pyruvate => Phosphoenolpyruvate. ATP + Pyruvate + Orthophosphate <=> AMP + Phosphoenolpyruvate + Diphosphate (R00206, EC 2.7.9.1). Catalysed by pyruvate, orthophosphate dikinase: SCATT_15600.

Name of this pathway: Carbon fixation in photosynthetic organisms - Streptantibioticus cattleyicolor NRRL 8057 = DSM 46488
KEGG pathway scy00710
Class: Metabolism > Energy metabolism

Modules complete in this genome:
  CAM (Crassulacean acid metabolism), dark (M00168)
